Kalax.0212s0028 targets (part 4 of 4)
Kalanchoe marnieriana, PlantRegMap

Method: promoter scan with the factor's binding motif, no further support

Genes with the motif in their promoter, continued:
Kalax.0788s0002, Kalax.0241s0060, Kalax.0712s0014, Kalax.1431s0002, Kalax.0554s0020, Kalax.0034s0005, Kalax.0064s0019, Kalax.0011s0075, Kalax.0263s0057, Kalax.0132s0013, Kalax.0292s0040, Kalax.0167s0006, Kalax.0965s0001, Kalax.0193s0055, Kalax.0466s0003, Kalax.1028s0012, Kalax.0203s0018, Kalax.1528s0005, Kalax.0140s0020, Kalax.0427s0027, Kalax.1080s0014, Kalax.0171s0004, Kalax.0277s0035, Kalax.0781s0009, Kalax.0329s0052,
Kalax.0152s0082, Kalax.0930s0011, Kalax.0454s0020, Kalax.0010s0218, Kalax.0179s0001, Kalax.0174s0017, Kalax.0602s0021, Kalax.0005s0125, Kalax.0601s0026, Kalax.0647s0013, Kalax.0166s0031, Kalax.0098s0064, Kalax.0437s0046, Kalax.0028s0184, Kalax.0300s0042, Kalax.0708s0017, Kalax.0089s0059, Kalax.1342s0003, Kalax.0081s0027, Kalax.0785s0025, Kalax.0166s0045, Kalax.0112s0036, Kalax.0239s0022, Kalax.0077s0032, Kalax.0445s0036,
Kalax.0268s0033, Kalax.0336s0038, Kalax.0027s0127, Kalax.1211s0012, Kalax.1115s0005, Kalax.0039s0095, Kalax.0024s0174, Kalax.0177s0044, Kalax.0506s0016, Kalax.0589s0001, Kalax.0826s0010, Kalax.0017s0043, Kalax.0314s0034, Kalax.0731s0006, Kalax.0842s0001, Kalax.0438s0036, Kalax.0004s0014, Kalax.0333s0016, Kalax.0016s0114, Kalax.1031s0011, Kalax.0808s0005, Kalax.1434s0001, Kalax.0421s0049, Kalax.0014s0015, Kalax.0004s0225,
Kalax.0016s0201, Kalax.0094s0066, Kalax.0015s0010, Kalax.0413s0034, Kalax.0344s0013, Kalax.0973s0011, Kalax.0564s0001, Kalax.0649s0016, Kalax.0725s0010, Kalax.0031s0010, Kalax.0034s0143, Kalax.0009s0041, Kalax.0028s0199, Kalax.0112s0037, Kalax.0003s0195, Kalax.0365s0001, Kalax.0422s0021, Kalax.0016s0108, Kalax.0669s0026, Kalax.0096s0028, Kalax.0114s0116, Kalax.0158s0041, Kalax.0008s0190, Kalax.0296s0016, Kalax.0346s0037,
Kalax.0426s0034, Kalax.0002s0264, Kalax.0395s0013, Kalax.0027s0096, Kalax.0297s0006, Kalax.1832s0002, Kalax.0206s0068, Kalax.1375s0003, Kalax.0368s0019, Kalax.0148s0036, Kalax.1224s0005, Kalax.1493s0009, Kalax.1515s0004, Kalax.0149s0057, Kalax.1376s0002, Kalax.0029s0054, Kalax.0135s0090, Kalax.0003s0198, Kalax.0182s0074, Kalax.0559s0030, Kalax.0245s0005, Kalax.0115s0015, Kalax.0115s0037, Kalax.0284s0022, Kalax.0127s0074,
Kalax.0200s0004, Kalax.0028s0157, Kalax.0164s0101, Kalax.0864s0007, Kalax.0134s0028, Kalax.0203s0034, Kalax.0530s0016, Kalax.1208s0002, Kalax.0443s0016, Kalax.0363s0013, Kalax.0135s0016, Kalax.0022s0191, Kalax.0596s0007, Kalax.0015s0197, Kalax.0441s0035, Kalax.0123s0026, Kalax.0616s0002, Kalax.1458s0001, Kalax.0154s0015, Kalax.0378s0020, Kalax.0322s0061, Kalax.0120s0062, Kalax.0256s0009, Kalax.0864s0002, Kalax.0012s0010,
Kalax.0786s0011, Kalax.0053s0133, Kalax.0276s0020, Kalax.1138s0005, Kalax.0465s0011, Kalax.0310s0002, Kalax.0905s0002, Kalax.0027s0094, Kalax.0785s0023, Kalax.0591s0011, Kalax.0748s0014, Kalax.0057s0097, Kalax.0110s0033, Kalax.0510s0006, Kalax.0055s0064, Kalax.0143s0035, Kalax.2326s0001, Kalax.0045s0101, Kalax.0214s0008, Kalax.0258s0007, Kalax.0437s0043, Kalax.0670s0020, Kalax.0146s0083, Kalax.0303s0029, Kalax.0004s0227,
Kalax.0904s0019, Kalax.0009s0135, Kalax.0385s0047, Kalax.0347s0003, Kalax.0037s0143, Kalax.0016s0237, Kalax.0680s0015, Kalax.0191s0039, Kalax.0252s0024, Kalax.0414s0015, Kalax.0162s0063, Kalax.0551s0002, Kalax.0119s0003, Kalax.0013s0152, Kalax.0135s0054, Kalax.0216s0050, Kalax.0136s0114, Kalax.0949s0014, Kalax.0177s0084, Kalax.0990s0002, Kalax.0087s0023, Kalax.0169s0061, Kalax.1180s0007, Kalax.0451s0007, Kalax.0352s0024,
Kalax.0046s0048, Kalax.0109s0030, Kalax.0012s0243, Kalax.3060s0001, Kalax.0080s0016, Kalax.0026s0013, Kalax.0267s0059, Kalax.0719s0004, Kalax.0415s0016, Kalax.0085s0010, Kalax.1043s0014, Kalax.0644s0018, Kalax.0636s0005, Kalax.0205s0076, Kalax.0542s0008, Kalax.0833s0007, Kalax.0149s0044, Kalax.1319s0002, Kalax.0265s0004, Kalax.0018s0136, Kalax.1288s0007, Kalax.0201s0066, Kalax.1096s0006, Kalax.0143s0061, Kalax.0020s0187,
Kalax.0024s0133, Kalax.0375s0031, Kalax.0501s0009, Kalax.0678s0010, Kalax.0316s0032, Kalax.0093s0071, Kalax.0064s0052, Kalax.0685s0019, Kalax.0060s0033, Kalax.0052s0022, Kalax.0994s0012, Kalax.0156s0013, Kalax.0104s0065, Kalax.0620s0008, Kalax.0310s0007, Kalax.0574s0011, Kalax.0032s0062, Kalax.0298s0019, Kalax.0137s0069, Kalax.0276s0026, Kalax.0065s0112, Kalax.1574s0002, Kalax.0516s0032, Kalax.0094s0065, Kalax.0429s0026,
Kalax.0129s0036, Kalax.0048s0127, Kalax.0363s0005, Kalax.0051s0047, Kalax.0627s0007, Kalax.0365s0023, Kalax.0834s0008, Kalax.0052s0028, Kalax.0634s0007, Kalax.0084s0017, Kalax.0621s0009, Kalax.0439s0042, Kalax.0950s0008, Kalax.0905s0017, Kalax.0276s0048, Kalax.0030s0045, Kalax.0015s0076, Kalax.0027s0142, Kalax.0147s0006, Kalax.0420s0053, Kalax.0345s0014, Kalax.0156s0059, Kalax.0863s0011, Kalax.0248s0036, Kalax.0227s0028,
Kalax.0407s0046, Kalax.0023s0065, Kalax.0165s0050, Kalax.0907s0011, Kalax.0476s0044, Kalax.0012s0180, Kalax.0141s0021, Kalax.0244s0041, Kalax.0010s0075, Kalax.0150s0019, Kalax.0364s0013, Kalax.0160s0027, Kalax.1143s0007, Kalax.0798s0010, Kalax.0020s0036, Kalax.0257s0015, Kalax.0614s0008, Kalax.0053s0064, Kalax.0123s0043, Kalax.0314s0012, Kalax.1150s0006, Kalax.0232s0013, Kalax.0387s0042, Kalax.0162s0028, Kalax.0448s0006,
Kalax.0324s0007, Kalax.0003s0232, Kalax.0174s0055, Kalax.0164s0049, Kalax.0288s0016, Kalax.0057s0036, Kalax.0210s0065, Kalax.0161s0037, Kalax.0402s0011, Kalax.0091s0003, Kalax.0524s0021, Kalax.0493s0041, Kalax.1454s0001, Kalax.0361s0019, Kalax.0208s0047, Kalax.0167s0013, Kalax.1414s0003, Kalax.0037s0056, Kalax.0114s0114, Kalax.0006s0108, Kalax.0716s0007, Kalax.0203s0053, Kalax.0792s0005, Kalax.0500s0005, Kalax.0502s0006,
Kalax.0034s0059, Kalax.0126s0002, Kalax.0352s0058, Kalax.0064s0002, Kalax.0147s0052, Kalax.0034s0193, Kalax.0875s0008, Kalax.0021s0111, Kalax.0309s0026, Kalax.0086s0047, Kalax.0959s0012, Kalax.0397s0023, Kalax.0056s0013, Kalax.0089s0085, Kalax.0048s0009, Kalax.0001s0150, Kalax.0049s0082, Kalax.0025s0052, Kalax.0158s0001, Kalax.0429s0019, Kalax.0049s0146, Kalax.0044s0101, Kalax.0669s0005, Kalax.0231s0032, Kalax.0038s0072,
Kalax.1552s0001, Kalax.0038s0103, Kalax.0006s0156, Kalax.0527s0020, Kalax.1194s0003, Kalax.0016s0047, Kalax.0106s0039, Kalax.0454s0008, Kalax.0244s0026, Kalax.1175s0001, Kalax.0076s0084, Kalax.0021s0010, Kalax.0861s0003, Kalax.1401s0007, Kalax.0003s0132, Kalax.0183s0063, Kalax.0025s0135, Kalax.0014s0160, Kalax.0027s0146, Kalax.0461s0008, Kalax.0394s0040, Kalax.0047s0066, Kalax.0274s0038, Kalax.0573s0015, Kalax.0646s0029,
Kalax.0010s0047, Kalax.0218s0018, Kalax.0194s0032, Kalax.0490s0026, Kalax.0004s0243, Kalax.0320s0011, Kalax.1559s0004, Kalax.0540s0017, Kalax.0023s0120, Kalax.0132s0049, Kalax.0064s0073, Kalax.0116s0003, Kalax.0435s0023, Kalax.0191s0008, Kalax.0193s0020, Kalax.0543s0038, Kalax.0479s0003, Kalax.0061s0099, Kalax.0775s0015, Kalax.0626s0001, Kalax.0044s0151, Kalax.0124s0030, Kalax.0064s0003, Kalax.0223s0026, Kalax.1168s0008,
Kalax.0499s0013, Kalax.0034s0187, Kalax.1041s0015, Kalax.0005s0213, Kalax.1276s0008, Kalax.1304s0003, Kalax.0569s0009, Kalax.0289s0005, Kalax.0311s0010, Kalax.0171s0043, Kalax.0142s0073, Kalax.0016s0087, Kalax.1339s0003, Kalax.0063s0007, Kalax.0067s0035, Kalax.0145s0056, Kalax.0764s0018, Kalax.0115s0094, Kalax.0486s0020, Kalax.0367s0013, Kalax.0196s0004, Kalax.0541s0023, Kalax.0299s0010, Kalax.0058s0121, Kalax.0013s0087,
Kalax.0126s0055, Kalax.0540s0010, Kalax.0843s0009, Kalax.0390s0003, Kalax.0361s0039, Kalax.0099s0080, Kalax.0016s0076, Kalax.0962s0011, Kalax.0803s0021, Kalax.0104s0046, Kalax.0012s0011, Kalax.0041s0127, Kalax.0573s0019, Kalax.0097s0032, Kalax.0098s0016, Kalax.0521s0020, Kalax.0066s0089, Kalax.0464s0005, Kalax.0079s0017, Kalax.0030s0079, Kalax.0305s0034, Kalax.0120s0021, Kalax.0119s0022, Kalax.0298s0023, Kalax.0024s0140,
Kalax.0052s0019, Kalax.0785s0016, Kalax.0051s0051, Kalax.0439s0008, Kalax.0182s0066, Kalax.0088s0076, Kalax.0973s0010, Kalax.0393s0014, Kalax.0036s0047, Kalax.0885s0002, Kalax.0091s0049, Kalax.1098s0001, Kalax.0063s0139, Kalax.0280s0046, Kalax.0409s0036, Kalax.0056s0029, Kalax.0661s0015, Kalax.0211s0017, Kalax.0081s0093, Kalax.0556s0008, Kalax.0059s0001, Kalax.0352s0046, Kalax.0182s0026, Kalax.0064s0087, Kalax.0002s0154,
Kalax.0256s0001, Kalax.0109s0015, Kalax.0199s0042, Kalax.0032s0085, Kalax.0467s0012, Kalax.0388s0015, Kalax.0011s0172, Kalax.0110s0057, Kalax.0238s0063, Kalax.0863s0002, Kalax.0230s0001, Kalax.0407s0041, Kalax.0982s0005, Kalax.0196s0063, Kalax.1088s0002, Kalax.0375s0041, Kalax.1250s0005, Kalax.0329s0008, Kalax.0117s0036, Kalax.0019s0131, Kalax.1196s0001, Kalax.1093s0003, Kalax.0062s0010, Kalax.0030s0147, Kalax.0179s0022,
Kalax.0406s0014, Kalax.0017s0031, Kalax.0292s0021, Kalax.0684s0012, Kalax.0572s0011, Kalax.1208s0001, Kalax.0702s0014, Kalax.1026s0002, Kalax.0749s0015, Kalax.0198s0011, Kalax.0113s0002, Kalax.0018s0187, Kalax.0099s0071, Kalax.0071s0057, Kalax.0565s0018, Kalax.0028s0202, Kalax.0277s0059, Kalax.0101s0048, Kalax.0002s0155, Kalax.0554s0029, Kalax.0163s0017, Kalax.0134s0013, Kalax.0171s0003, Kalax.0029s0075, Kalax.0051s0065,
Kalax.0262s0055, Kalax.0091s0072, Kalax.0008s0031, Kalax.0086s0078, Kalax.0032s0023, Kalax.1137s0002, Kalax.0001s0244, Kalax.0482s0013, Kalax.0033s0009, Kalax.0666s0010, Kalax.0244s0007, Kalax.0382s0004, Kalax.0146s0005, Kalax.0020s0093, Kalax.0421s0010, Kalax.0196s0026, Kalax.1531s0001, Kalax.0198s0015, Kalax.0419s0011, Kalax.0027s0087, Kalax.0710s0018, Kalax.0086s0095, Kalax.0041s0111, Kalax.1023s0009, Kalax.0125s0012,
Kalax.0375s0021, Kalax.0027s0154, Kalax.0036s0064, Kalax.0023s0122, Kalax.0092s0082, Kalax.1343s0006, Kalax.1380s0005, Kalax.0031s0022, Kalax.0114s0092, Kalax.0229s0021, Kalax.0016s0021, Kalax.0011s0134, Kalax.0239s0004, Kalax.0146s0003, Kalax.0021s0113, Kalax.0018s0110, Kalax.0615s0002, Kalax.1118s0007, Kalax.0127s0013, Kalax.0053s0128, Kalax.1073s0008, Kalax.0208s0018, Kalax.0057s0067, Kalax.0310s0005, Kalax.0152s0024,
Kalax.0756s0004, Kalax.0467s0021, Kalax.0377s0022, Kalax.1015s0004, Kalax.1395s0002, Kalax.0122s0062, Kalax.0180s0046, Kalax.1786s0001, Kalax.0084s0093, Kalax.0118s0016, Kalax.0033s0115, Kalax.0238s0071, Kalax.0263s0014, Kalax.0750s0006, Kalax.0232s0055, Kalax.0445s0012, Kalax.0593s0019, Kalax.0226s0004, Kalax.0892s0010, Kalax.0057s0008, Kalax.0246s0028, Kalax.0308s0035, Kalax.0496s0039, Kalax.0813s0010, Kalax.0053s0038,
Kalax.0277s0019, Kalax.0006s0155, Kalax.0557s0022, Kalax.0129s0033, Kalax.1116s0004, Kalax.0971s0003, Kalax.0833s0011, Kalax.0089s0035, Kalax.0636s0020, Kalax.0263s0015, Kalax.0345s0025, Kalax.1031s0001, Kalax.0377s0012, Kalax.0407s0011, Kalax.0574s0031, Kalax.0028s0173, Kalax.0232s0010, Kalax.1401s0006, Kalax.0476s0051, Kalax.0677s0018, Kalax.0178s0017, Kalax.0112s0067, Kalax.0794s0009, Kalax.1368s0003, Kalax.0061s0095,
Kalax.0056s0109, Kalax.0329s0051, Kalax.0061s0061, Kalax.0778s0006, Kalax.0544s0009, Kalax.0387s0043, Kalax.0822s0010, Kalax.0155s0054, Kalax.0490s0029, Kalax.0567s0016, Kalax.0847s0003, Kalax.0049s0150, Kalax.0516s0021, Kalax.0658s0020, Kalax.0260s0032, Kalax.0584s0014, Kalax.0274s0031, Kalax.0548s0011, Kalax.0089s0016, Kalax.0076s0008, Kalax.0055s0018, Kalax.0199s0025, Kalax.0204s0043, Kalax.0416s0023, Kalax.0180s0009,
Kalax.0453s0005, Kalax.0592s0006, Kalax.0507s0004, Kalax.0129s0029, Kalax.0206s0028, Kalax.0111s0083, Kalax.0047s0054, Kalax.0543s0022, Kalax.0189s0024, Kalax.0027s0016, Kalax.0041s0009, Kalax.0344s0019, Kalax.0057s0108, Kalax.0479s0015, Kalax.0106s0047, Kalax.0079s0021, Kalax.0209s0055, Kalax.0821s0021, Kalax.0168s0070, Kalax.0126s0054, Kalax.0099s0037, Kalax.0059s0035, Kalax.0636s0014, Kalax.0239s0038, Kalax.0034s0093,
Kalax.0276s0006, Kalax.0864s0001, Kalax.0478s0004, Kalax.0055s0037, Kalax.0219s0042, Kalax.0099s0047, Kalax.0134s0059, Kalax.0018s0143, Kalax.0474s0007, Kalax.0065s0093, Kalax.0069s0021, Kalax.0089s0029, Kalax.0418s0038, Kalax.0068s0067, Kalax.0199s0003, Kalax.0544s0030, Kalax.1495s0006, Kalax.0033s0054, Kalax.0707s0009, Kalax.0005s0297, Kalax.0030s0007, Kalax.0018s0152, Kalax.0360s0015, Kalax.0828s0009, Kalax.0142s0021,
Kalax.0005s0143, Kalax.0441s0042, Kalax.0835s0004, Kalax.0485s0006, Kalax.0456s0024, Kalax.0986s0004, Kalax.0031s0117, Kalax.0375s0025, Kalax.2881s0001, Kalax.0250s0018, Kalax.1459s0004, Kalax.0048s0058, Kalax.0016s0221, Kalax.0856s0016, Kalax.0161s0007, Kalax.0740s0010, Kalax.0298s0008, Kalax.0877s0008, Kalax.0005s0012, Kalax.0801s0008, Kalax.0043s0081, Kalax.0128s0023, Kalax.0006s0278, Kalax.0215s0025, Kalax.0241s0069,
Kalax.0559s0003, Kalax.0409s0037, Kalax.0761s0005, Kalax.1639s0002, Kalax.0105s0087, Kalax.0270s0045, Kalax.0035s0101, Kalax.0240s0017, Kalax.1052s0010, Kalax.0085s0026, Kalax.0172s0071, Kalax.0009s0053, Kalax.0185s0036, Kalax.0234s0058, Kalax.0195s0074, Kalax.0109s0004, Kalax.0027s0055, Kalax.0016s0077, Kalax.0133s0028, Kalax.0181s0070, Kalax.0067s0008, Kalax.0559s0023, Kalax.0174s0057, Kalax.0148s0018, Kalax.0955s0016,
Kalax.0087s0016, Kalax.0493s0042, Kalax.0013s0102, Kalax.0893s0010, Kalax.0045s0143, Kalax.0032s0071, Kalax.0703s0017, Kalax.0511s0018, Kalax.0310s0064, Kalax.0011s0035, Kalax.0063s0036, Kalax.0192s0050, Kalax.0044s0057, Kalax.0354s0017, Kalax.0018s0024, Kalax.0159s0054, Kalax.1075s0007, Kalax.0134s0053, Kalax.0006s0164, Kalax.0063s0077, Kalax.0902s0010, Kalax.0002s0052, Kalax.0065s0116, Kalax.0510s0018, Kalax.0008s0198,
Kalax.1606s0003, Kalax.0159s0021, Kalax.0064s0054, Kalax.0444s0011, Kalax.0047s0053, Kalax.0005s0222, Kalax.0149s0066, Kalax.0174s0035, Kalax.0254s0026, Kalax.0179s0035, Kalax.0189s0051, Kalax.0034s0136, Kalax.0198s0032, Kalax.0268s0024, Kalax.0003s0007, Kalax.0130s0020, Kalax.0186s0060, Kalax.0123s0009, Kalax.0240s0001, Kalax.0344s0009, Kalax.0046s0037, Kalax.0297s0040, Kalax.0310s0025, Kalax.0946s0015, Kalax.0036s0133,
Kalax.0011s0208, Kalax.0104s0034, Kalax.0066s0083, Kalax.0720s0007, Kalax.0758s0016, Kalax.0107s0065, Kalax.0371s0055, Kalax.0006s0141, Kalax.0157s0033, Kalax.0243s0006, Kalax.0093s0072, Kalax.0116s0004, Kalax.0706s0011, Kalax.0007s0162, Kalax.0005s0179, Kalax.0026s0185, Kalax.0057s0026, Kalax.0012s0081, Kalax.0256s0050, Kalax.0091s0111, Kalax.0218s0059, Kalax.0054s0100, Kalax.0036s0103, Kalax.0548s0017, Kalax.0131s0081,
Kalax.0038s0089, Kalax.0009s0012, Kalax.0013s0144, Kalax.0110s0086, Kalax.0122s0063, Kalax.0076s0009, Kalax.0155s0039, Kalax.0216s0035, Kalax.0672s0011, Kalax.0621s0002, Kalax.0273s0049, Kalax.0362s0041, Kalax.0146s0061, Kalax.0002s0065, Kalax.0420s0033, Kalax.0262s0058, Kalax.0464s0034, Kalax.0002s0135, Kalax.0054s0046, Kalax.2661s0001, Kalax.0439s0006, Kalax.0667s0023, Kalax.0105s0003, Kalax.0066s0037, Kalax.0024s0158,
Kalax.0258s0048, Kalax.0160s0029, Kalax.0047s0069, Kalax.0654s0016, Kalax.0052s0126, Kalax.0381s0013, Kalax.0098s0071, Kalax.0473s0010, Kalax.0542s0018, Kalax.0137s0059, Kalax.0200s0021, Kalax.0109s0067, Kalax.0176s0056, Kalax.0785s0011, Kalax.0156s0034, Kalax.0739s0014, Kalax.0085s0018, Kalax.0785s0021, Kalax.0049s0026, Kalax.0180s0002, Kalax.0281s0033, Kalax.0821s0002, Kalax.1147s0010, Kalax.0205s0086, Kalax.0322s0029,
Kalax.0354s0031, Kalax.0005s0263, Kalax.0089s0004, Kalax.0935s0002, Kalax.0267s0015, Kalax.0487s0034, Kalax.0140s0009, Kalax.0249s0031, Kalax.0219s0036, Kalax.0195s0054, Kalax.0107s0047, Kalax.0124s0070, Kalax.0011s0015, Kalax.0379s0017, Kalax.0104s0014, Kalax.0016s0222, Kalax.0859s0011, Kalax.0016s0154, Kalax.0917s0012, Kalax.0341s0003, Kalax.0048s0031, Kalax.0124s0058, Kalax.0382s0015, Kalax.0033s0055, Kalax.0029s0016,
Kalax.0235s0010, Kalax.1403s0004, Kalax.0576s0009, Kalax.0054s0092, Kalax.0180s0058, Kalax.0229s0073, Kalax.0172s0006, Kalax.0389s0023, Kalax.1321s0005, Kalax.0351s0043, Kalax.0065s0087, Kalax.0453s0010, Kalax.1239s0003, Kalax.0020s0129, Kalax.1128s0002, Kalax.0096s0053, Kalax.0038s0140, Kalax.1086s0002, Kalax.0265s0003, Kalax.0161s0008, Kalax.0514s0015, Kalax.0710s0006, Kalax.0213s0019, Kalax.0146s0058, Kalax.0094s0057,
Kalax.0865s0003, Kalax.0244s0019, Kalax.0196s0019, Kalax.0140s0027, Kalax.1376s0001, Kalax.0291s0012, Kalax.0622s0028, Kalax.0525s0006, Kalax.0244s0049, Kalax.0043s0135, Kalax.0117s0048, Kalax.0660s0001, Kalax.0281s0027, Kalax.0241s0002, Kalax.0088s0073, Kalax.0605s0001, Kalax.0039s0132, Kalax.0179s0012, Kalax.1472s0003, Kalax.0267s0012, Kalax.0069s0058, Kalax.0264s0023, Kalax.0810s0020, Kalax.0989s0004, Kalax.0067s0105,
Kalax.0364s0004, Kalax.0011s0076, Kalax.0623s0014, Kalax.0094s0030, Kalax.0136s0069, Kalax.0858s0008, Kalax.0150s0036, Kalax.1006s0010, Kalax.0954s0004, Kalax.0210s0069, Kalax.0055s0074, Kalax.0133s0069, Kalax.0176s0062, Kalax.1101s0010, Kalax.0159s0064, Kalax.0018s0004, Kalax.0084s0103, Kalax.0873s0020, Kalax.0279s0025, Kalax.0836s0017, Kalax.0429s0014, Kalax.0239s0059, Kalax.0241s0053, Kalax.1096s0007, Kalax.0011s0008,
Kalax.1699s0002, Kalax.0315s0034, Kalax.0400s0023, Kalax.0024s0045, Kalax.1183s0007, Kalax.0481s0010, Kalax.0322s0042, Kalax.0835s0009, Kalax.0035s0079, Kalax.0375s0026, Kalax.0007s0144, Kalax.0855s0013, Kalax.0014s0118, Kalax.0010s0034, Kalax.0098s0035, Kalax.0330s0009, Kalax.0109s0099, Kalax.0603s0028, Kalax.0297s0030, Kalax.0445s0002, Kalax.1175s0003, Kalax.1425s0002, Kalax.0077s0030, Kalax.0746s0017, Kalax.0078s0045,
Kalax.0302s0041, Kalax.0011s0185, Kalax.0365s0006, Kalax.0099s0065, Kalax.0261s0030, Kalax.0809s0013, Kalax.0866s0006, Kalax.0337s0034, Kalax.0150s0063, Kalax.0076s0062, Kalax.0349s0020, Kalax.0025s0014, Kalax.0376s0027, Kalax.0030s0038, Kalax.0699s0008, Kalax.0807s0006, Kalax.0006s0251, Kalax.0589s0018, Kalax.0226s0030, Kalax.0574s0026, Kalax.0044s0011, Kalax.0012s0186, Kalax.0108s0048, Kalax.0899s0015, Kalax.0190s0061,
Kalax.0078s0030, Kalax.0265s0017, Kalax.0533s0007, Kalax.0146s0010, Kalax.0703s0008, Kalax.0554s0023, Kalax.0130s0057, Kalax.1015s0002, Kalax.0246s0014, Kalax.0297s0053, Kalax.1074s0010, Kalax.0131s0015, Kalax.0014s0009, Kalax.0031s0074, Kalax.0130s0096, Kalax.0345s0054, Kalax.0011s0117, Kalax.0756s0012, Kalax.0089s0049, Kalax.0507s0020, Kalax.0287s0013, Kalax.0003s0177, Kalax.0275s0018, Kalax.0597s0004, Kalax.0009s0100,
Kalax.0203s0007, Kalax.0058s0076, Kalax.0437s0027, Kalax.0512s0012, Kalax.0243s0051, Kalax.0038s0052, Kalax.0214s0032, Kalax.0433s0016, Kalax.0213s0009, Kalax.0089s0086, Kalax.0116s0009, Kalax.1399s0007, Kalax.0149s0027, Kalax.0034s0007, Kalax.1095s0010, Kalax.0177s0069, Kalax.0038s0049, Kalax.0031s0040, Kalax.0201s0002, Kalax.0793s0007, Kalax.0056s0072, Kalax.1127s0009, Kalax.0545s0019, Kalax.0654s0026, Kalax.1211s0007,
Kalax.0017s0114, Kalax.0225s0002, Kalax.0124s0031, Kalax.0483s0022, Kalax.1434s0010, Kalax.1116s0007, Kalax.0762s0015, Kalax.0782s0010, Kalax.0193s0013, Kalax.0045s0049, Kalax.0010s0087, Kalax.0014s0131, Kalax.0544s0029, Kalax.0758s0002, Kalax.0024s0164, Kalax.0004s0203, Kalax.0112s0033, Kalax.0030s0151, Kalax.0022s0159, Kalax.0968s0007, Kalax.0294s0021, Kalax.0178s0020, Kalax.0638s0003, Kalax.0044s0135, Kalax.0298s0040,
Kalax.0843s0001, Kalax.0559s0013, Kalax.0012s0079, Kalax.0177s0047, Kalax.1353s0001, Kalax.0018s0134, Kalax.0556s0013, Kalax.0467s0024, Kalax.0162s0025, Kalax.0210s0025, Kalax.0324s0024, Kalax.0019s0103, Kalax.1261s0010, Kalax.0159s0042, Kalax.0223s0040, Kalax.0119s0025, Kalax.0331s0029, Kalax.0588s0019, Kalax.0058s0023, Kalax.1607s0005, Kalax.0384s0035, Kalax.0267s0007, Kalax.0030s0069, Kalax.0060s0124, Kalax.1281s0006,
Kalax.0300s0031, Kalax.0009s0186, Kalax.0509s0009, Kalax.0045s0006, Kalax.1354s0002, Kalax.0277s0064, Kalax.0130s0091, Kalax.0879s0009, Kalax.0132s0038, Kalax.0047s0033, Kalax.0328s0020, Kalax.0504s0011, Kalax.0190s0037, Kalax.0317s0014, Kalax.0407s0036, Kalax.0279s0003, Kalax.0038s0037, Kalax.0092s0002, Kalax.0068s0071, Kalax.0310s0010, Kalax.0201s0040, Kalax.0095s0014, Kalax.0695s0001, Kalax.0161s0041, Kalax.1268s0001,
Kalax.0398s0014, Kalax.0617s0007, Kalax.0164s0031, Kalax.0114s0107, Kalax.0913s0005, Kalax.0026s0177, Kalax.0828s0022, Kalax.1442s0006, Kalax.0229s0011, Kalax.0634s0010, Kalax.0105s0079, Kalax.0118s0042, Kalax.0152s0027, Kalax.0144s0066, Kalax.0387s0006, Kalax.0136s0008, Kalax.0052s0061, Kalax.0047s0097, Kalax.0351s0058, Kalax.0246s0010, Kalax.0229s0052, Kalax.0013s0228, Kalax.0407s0042, Kalax.0117s0092, Kalax.0510s0002,
Kalax.0094s0017, Kalax.0217s0002, Kalax.0481s0033, Kalax.0269s0009, Kalax.0354s0009, Kalax.0040s0111, Kalax.0106s0074, Kalax.0598s0019, Kalax.0324s0021, Kalax.0055s0038, Kalax.0182s0052, Kalax.0308s0037, Kalax.0130s0077, Kalax.0758s0014, Kalax.0074s0047, Kalax.0126s0032, Kalax.0135s0052, Kalax.1910s0001, Kalax.0006s0154, Kalax.0045s0115, Kalax.0270s0054, Kalax.0045s0054, Kalax.0083s0003, Kalax.0793s0027, Kalax.0096s0021,
Kalax.0036s0132, Kalax.0136s0111, Kalax.0265s0038, Kalax.0105s0011, Kalax.0028s0046, Kalax.0832s0007, Kalax.0034s0030, Kalax.0693s0005, Kalax.0115s0058, Kalax.0496s0034, Kalax.0437s0042, Kalax.0003s0238, Kalax.0231s0052, Kalax.0894s0007, Kalax.0096s0009, Kalax.0062s0103, Kalax.0054s0045, Kalax.0018s0064, Kalax.0134s0036, Kalax.0667s0001, Kalax.0216s0033, Kalax.0113s0027, Kalax.0182s0010, Kalax.0155s0030, Kalax.0011s0104,
Kalax.0028s0155, Kalax.0214s0002, Kalax.0274s0028, Kalax.0229s0020, Kalax.0013s0137, Kalax.0331s0032, Kalax.0063s0014, Kalax.0032s0143, Kalax.0101s0045, Kalax.0104s0094, Kalax.0631s0024, Kalax.0341s0031, Kalax.0038s0015, Kalax.1081s0005, Kalax.0178s0046, Kalax.0153s0034, Kalax.0258s0073, Kalax.0044s0040, Kalax.0157s0054, Kalax.1328s0003, Kalax.0552s0013, Kalax.0029s0055, Kalax.0263s0038, Kalax.0449s0034, Kalax.1185s0009,
Kalax.0181s0027, Kalax.0105s0058, Kalax.0076s0064, Kalax.0322s0043, Kalax.0112s0093, Kalax.0370s0033, Kalax.0064s0057, Kalax.0275s0054, Kalax.0727s0020, Kalax.1175s0004, Kalax.0002s0268, Kalax.0618s0019, Kalax.0199s0045, Kalax.1211s0004, Kalax.0039s0111, Kalax.0149s0007, Kalax.0016s0022, Kalax.0038s0020, Kalax.0182s0033, Kalax.0320s0012, Kalax.0065s0107, Kalax.0174s0051, Kalax.0002s0034, Kalax.0660s0022, Kalax.0718s0016,
Kalax.0212s0012, Kalax.0071s0077, Kalax.0103s0014, Kalax.0147s0009, Kalax.0669s0013, Kalax.0441s0022, Kalax.0036s0026, Kalax.0760s0016, Kalax.0703s0014, Kalax.0572s0021, Kalax.0893s0004, Kalax.0620s0006, Kalax.0469s0010, Kalax.0162s0021, Kalax.0020s0151, Kalax.0110s0089, Kalax.0117s0047, Kalax.0039s0031, Kalax.0018s0133, Kalax.0467s0019, Kalax.1270s0009, Kalax.0035s0025, Kalax.0186s0024, Kalax.0695s0003, Kalax.0211s0028,
Kalax.1391s0002, Kalax.0638s0008, Kalax.0445s0011, Kalax.0030s0072, Kalax.0159s0018, Kalax.0012s0194, Kalax.0047s0085, Kalax.0053s0093, Kalax.0274s0034, Kalax.0020s0111, Kalax.0023s0077, Kalax.0785s0026, Kalax.0873s0003, Kalax.1496s0004, Kalax.0120s0058, Kalax.0195s0072, Kalax.1001s0013, Kalax.0016s0102, Kalax.0262s0063, Kalax.0100s0028, Kalax.0119s0056, Kalax.0733s0019, Kalax.0467s0013, Kalax.0012s0184, Kalax.1832s0003,
Kalax.0290s0038, Kalax.0446s0031, Kalax.0137s0006, Kalax.0677s0020, Kalax.0076s0037, Kalax.0492s0025, Kalax.0059s0065, Kalax.0399s0004, Kalax.0211s0023, Kalax.0683s0015, Kalax.1021s0010, Kalax.0600s0023, Kalax.0210s0059, Kalax.0778s0004, Kalax.0218s0068, Kalax.0126s0026, Kalax.0369s0020, Kalax.0321s0007, Kalax.0009s0091, Kalax.0205s0010, Kalax.0133s0017, Kalax.0015s0110, Kalax.0565s0020, Kalax.0505s0005, Kalax.0835s0011,
Kalax.0104s0030, Kalax.0510s0011, Kalax.0168s0024, Kalax.0008s0084, Kalax.0105s0067, Kalax.0280s0013, Kalax.1343s0005, Kalax.0013s0140, Kalax.0333s0015, Kalax.0009s0192, Kalax.0229s0009, Kalax.1472s0008, Kalax.0487s0020, Kalax.0156s0044, Kalax.0237s0015, Kalax.0119s0062, Kalax.0031s0085, Kalax.0661s0034, Kalax.0400s0029, Kalax.0773s0031, Kalax.0163s0029, Kalax.0010s0272, Kalax.0464s0003, Kalax.0004s0077, Kalax.0105s0013,
Kalax.0141s0072, Kalax.0506s0007, Kalax.0012s0195, Kalax.0041s0142, Kalax.0008s0105, Kalax.0144s0032, Kalax.0642s0010, Kalax.0139s0018, Kalax.0404s0015, Kalax.1499s0001, Kalax.0200s0036, Kalax.0660s0015, Kalax.1324s0007, Kalax.0078s0013, Kalax.0137s0078, Kalax.0953s0011, Kalax.0393s0027, Kalax.0018s0065, Kalax.0056s0077, Kalax.0227s0012, Kalax.0721s0012, Kalax.0196s0039, Kalax.0001s0123, Kalax.0126s0073, Kalax.0038s0086,
Kalax.0670s0006, Kalax.0430s0020, Kalax.0175s0041, Kalax.0565s0012, Kalax.0522s0012, Kalax.0220s0049, Kalax.0138s0019, Kalax.0109s0054
